Dimethylallyl diphosphate biosynthesis in Micromonospora marina

Class: Isoprenoid biosynthesis. Proteins placed by automatic annotation (unreviewed entries).

Sub-pathway: dimethylallyl diphosphate from (2E)-4-hydroxy-3-methylbutenyl diphosphate
Step 1 of 1: 4-hydroxy-3-methylbut-2-enyl diphosphate reductase (EC 1.17.7.4). Genes: ispH (GA0070215_11441, A0A1C4Z2A8)
  dimethylallyl diphosphate + 2 oxidized [2Fe-2S]-[ferredoxin] + H2O = (2E)-4-hydroxy-3-methylbut-2-enyl diphosphate + 2 reduced [2Fe-2S]-[ferredoxin] + 2 H(+) [RHEA:24825]
  isopentenyl diphosphate + 2 oxidized [2Fe-2S]-[ferredoxin] + H2O = (2E)-4-hydroxy-3-methylbut-2-enyl diphosphate + 2 reduced [2Fe-2S]-[ferredoxin] + 2 H(+) [RHEA:24488]

Sub-pathway: dimethylallyl diphosphate from isopentenyl diphosphate
Step 1 of 1: isopentenyl-diphosphate Delta-isomerase (EC 5.3.3.2). Genes: idi (GA0070215_10236, A0A1C4UN00)
  isopentenyl diphosphate = dimethylallyl diphosphate [RHEA:23284]
